Myo-inositol degradation into D-glucuronate in Laccaria amethystina LaAM-08-1

Class: Polyol metabolism. Proteins placed by automatic annotation (unreviewed entries).

Sub-pathway: D-glucuronate from myo-inositol
Step 1 of 1: inositol oxygenase (EC 1.13.99.1). Genes: K443DRAFT_91868 (A0A0C9XJA0), K443DRAFT_95869 (A0A0C9XZ12)
  myo-inositol + O2 = D-glucuronate + H2O + H(+) [RHEA:23696]
